Secondary Metabolites: Leucine Biosynthesis (SMP0456748)

Organism: Plesiomonas shigelloides 302-73
Category: Metabolite Pathway / Metabolic
Propagated by homology from SMP0000996

Summary:
Leucine biosynthesis involves a five-step conversion process starting with a 3-methyl-2-oxovaleric acid interacting with acetyl-CoA and a water molecule through a 2-isopropylmalate synthase resulting in Coenzyme A, hydrogen Ion and 2-isopropylmalic acid. The latter compound reacts with isopropylmalate isomerase which dehydrates the compound resulting in a Isopropylmaleate. This compound reacts with water through a isopropylmalate isomerase resulting in 3-isopropylmalate. This compound interacts with a NAD-driven D-malate / 3-isopropylmalate dehydrogenase results in 2-isopropyl-3-oxosuccinate. This compound interacts spontaneously with hydrogen resulting in the release of carbon dioxide and ketoleucine. Ketoleucine interacts in a reversible reaction with L-glutamic acid through a branched-chain amino-acid aminotransferase resulting in Oxoglutaric acid and L-leucine. 2-isopropylmalate synthase and terminal transaminase TyrB can both be suppressed by leucine. 2-keto-isovalerate and tyrosine can both inhibit the TyrB, which lead to absence of IlvE activity. Without IlvE activity, 2-ketoisocaproate could not convert to leucine since branched-chain amino-acid aminotransferase (IlvE) is the only enzyme to facilitate the reaction.

Reactions among these elements:
1. 3-Isopropylmalate + NAD => NADH + Hydrogen Ion + 2-Isopropyl-3-oxosuccinate; catalyst: 3-isopropylmalate dehydrogenase
2. 2-Isopropyl-3-oxosuccinate + Hydrogen Ion => Carbon dioxide + Ketoleucine

Proteins:
Aconitate hydratase B; 3-isopropylmalate dehydratase small subunit; Isocitrate dehydrogenase [NADP]; 3-isopropylmalate dehydrogenase; Aminodeoxychorismate lyase; Aminotransferase

Genes in the diagram:
PLESHI_10389, PLESHI_04797, leuD, PLESHI_10795, leuB, PLESHI_11420, PLESHI_00897

Compounds and other labels in the diagram:
2-Isopropyl-3-oxosuccinate; 2-Isopropylmalic acid; 3-Isopropylmalate; 3-isopropylmalate dehydratase small subunit ; 3-isopropylmalate dehydrogenase ; 3-Methyl-2-oxovaleric acid; Acetyl-CoA; Carbon dioxide; Coenzyme A; Hydrogen Ion; Isopropylmaleate; Ketoleucine; L-Glutamic acid; L-Leucine; NAD; NADH; Oxoglutaric acid; Protein; Water